L-proline degradation into L-glutamate in Psychrosphaera haliotis

Class: Amino-acid degradation. Proteins placed by automatic annotation (unreviewed entries).

Sub-pathway: L-glutamate from L-proline
Step 2 of 2: L-glutamate gamma-semialdehyde dehydrogenase (EC 1.2.1.88); proline dehydrogenase (EC 1.5.5.2). Genes: putA (GNP35_00110, A0A6N8F7K0)
  L-glutamate 5-semialdehyde + NAD(+) + H2O = L-glutamate + NADH + 2 H(+) [RHEA:30235]
  L-proline + a quinone = (S)-1-pyrroline-5-carboxylate + a quinol + H(+) [RHEA:23784]
